Gut microbiome atlas model msp_1617: D-Alanine metabolism
Organism: unclassified Lachnospiraceae (metagenomic species pangenome msp_1617)
3 reactions.
The model file names no subsystems; reactions are grouped by the subsystem or pathway that their identifiers have in BiGG, VMH, KEGG or MetaCyc, so a group may be only a fragment of its pathway.

- L-Alanine ⇌ D-Alanine in the cytosol. L-Alanine racemase (EC 5.1.1.1), no gene assigned.
- ATP + 2 D-Alanine → ADP + Phosphate + H+ + Ala-Ala in the cytosol. D-AlanineD-Alanine ligase (ADP-forming) (EC 6.3.2.4), no gene assigned.
- ATP + D-Alanine + (Ribitol phosphate)n ⇌ PPi + AMP + O-D-Alanyl-poly(ribitol phosphate) in the cytosol. D-Alanine:poly(ribitol phosphate) ligase (AMP-forming) (EC 6.1.1.13), no gene assigned.